Organism: Homo sapiens
Evidence: text mining, prediction, high-throughput screens or automatic expansion of pathway diagrams; not curated as such by hand

Text-mined or predicted regulation:
Transcription factors without a cited paper, each regulates transcription of [this gene product]: CTCF, ETS1, FOS, FOXA1, GATA2, MITF, SOX2, STAT1 [PAZAR, DoRothEA confidence D]

Target: NDUFB4
Identifier: O95168
Protein name: NADH dehydrogenase [ubiquinone] 1 beta subcomplex subunit 4